EMBL GEMs Geothrix fermentans DSM 14018: genome-scale metabolic model of Geothrix fermentans DSM 14018
Built automatically with CarveMe from the RefSeq genome (Machado et al. 2018, PMID 30192979).

The model has 1554 reactions, 1102 metabolites and 680 genes. Metabolites by compartment: cytosol 787, periplasm 183, extracellular space 132.
The model file names no subsystems; reactions are grouped by the subsystem or pathway that their identifiers have in BiGG, VMH, KEGG or MetaCyc, so a group may be only a fragment of its pathway.

Subsystems (reactions, genes):
- Exchange and demand reactions: 134, 0
- Glycerophospholipid metabolism: 130, 18
- Cofactor and Prosthetic Group Biosynthesis: 123, 99
- Transport, Inner Membrane: 111, 46
- Cell Envelope Biosynthesis: 108, 38
- Nucleotide Salvage Pathway: 91, 55
- Transport, Outer Membrane Porin: 64, 1
- Membrane Lipid Metabolism: 54, 30
- Lipopolysaccharide Biosynthesis / Recycling: 54, 28
- Alternate Carbon Metabolism: 48, 48
- Transport: 41, 25
- Transport, extracellular: 35, 18
- Inorganic Ion Transport and Metabolism: 35, 21
- Murein Recycling: 29, 16
- Arginine and proline metabolism: 29, 24
- Purine and Pyrimidine Biosynthesis: 24, 20
- Reactions with no subsystem: 22, 13
- Tyrosine, Tryptophan, and Phenylalanine Metabolism: 20, 28
- Methionine Metabolism: 19, 12
- Transport, Outer Membrane: 18, 2
- Valine, leucine, and isoleucine metabolism: 17, 16
- Glycolysis / Gluconeogenesis: 17, 19
- Histidine metabolism: 13, 14
- Threonine and Lysine Metabolism: 12, 16
- Folate Metabolism: 12, 10
- Amino acids and related molecules: 12, 11
- Murein Biosynthesis: 12, 5
- Cysteine Metabolism: 11, 17
- Oxidative Phosphorylation: 11, 12
- Citric Acid Cycle: 10, 13
- Vitamins and Cofactor Biosynthesis: 10, 10
- Nitrogen metabolism: 10, 9
- Alanine and Aspartate Metabolism: 9, 11
- Glycine and Serine Metabolism: 9, 11
- Lipids: 7, 6
- Pentose phosphate pathway: 7, 6
- Anaplerotic Reactions: 7, 10
- Tyrosine metabolism: 6, 4
- Nucleotides and nucleic acids: 6, 5
- Aromatic Compounds Degradation, B Ketoadipate pathway: 6, 2
- Pyruvate metabolism: 6, 9
- Lysine metabolism: 6, 4
- Pyrimidine metabolism: 6, 5
- Fatty Acid Metabolism: 6, 1
- Central Metabolism: 6, 11
- NAD Metabolism: 6, 5
- Energy Metabolism: 5, 6
- Valine, leucine and isoleucine degradation: 5, 3
- Nucleotide Metabolism: 4, 4
- TCA cycle: 4, 6
- Sulfur metabolism: 4, 3
- 4 hydroxyphenylacetate catabolism: 4, 3
- Glutamate metabolism: 4, 6
- Methylglyoxal Metabolism: 4, 3
- Fatty Acid Degradation: 3, 3
- Riboflavin metabolism: 3, 3
- Lysine biosynthesis: 3, 2
- Butanoate metabolism: 3, 3
- Glycine, serine and threonine metabolism: 3, 2
- Polyprenyl Metabolism: 3, 2
- Fatty acid activation: 3, 3
- Glucan Metabolism: 3, 1
- Glyoxylate and dicarboxylate metabolism: 3, 3
- Glycine, serine, alanine, and threonine metabolism: 3, 3
- Glyoxylate Metabolism: 3, 2
- Fatty acid synthesis: 3, 2
- Mannan Metabolism: 3, 1
- Aromatic Compound degradation: 3, 1
- Aromatic Acid Breakdown: 2, 1
- Propanoate metabolism: 2, 4
- Nucleotides: 2, 3
- Glycerolipid metabolism: 2, 2
- Folate biosynthesis: 2, 1
- Respiratory chain: 2, 1
- Putative Transporters: 2, 1
- Membrane bioenergetics: 2, 1
- Biomass and maintenance functions: 2, 4
- Amino Acid Metabolism: 2, 1
- Respiration: 2, 2
- Benzoate degradation: 1, 4
- Aminosugars metabolism: 1, 1
- Pyruvate Met: 1, 1
- Coenzymes and prosthetic groups: 1, 1
- Redox Metabolism: 1, 2
- Carbohydrates and related molecules: 1, 1
- Ubiquinone Biosynthesis: 1, 1
- Other Amino Acid Metabolism: 1, 1
- UTP/CTP de novo Synthesis: 1, 1
- Cellulose Metabolism: 1, 1
- Metal Respiration: 1, 1
- One carbon pool by folate: 1, 1
- Glutathione metabolism: 1, 1
- Citrate cycle (TCA cycle): 1, 1
- Fatty acid elongation: 1, 2
- Inositol phosphate metabolism: 1, 0
- 1 2 Propanediol Catabolism: 1, 0
- Other: 1, 0
- Nitrite metabolism: 1, 1
- Alanine, aspartate and glutamate metabolism: 1, 0
- Oxidoreduction of electron transfer metabolites: 1, 1
- FUM transport: 1, 1
- Sulfur Cysteine and methionine metabolism: 1, 1
- Lipopolysaccharide biosynthesis: 1, 0
- Cofactor and Prosthetic Group Metabolism: 1, 4
- Tryptophan metabolism: 1, 2
- Aminosugar metabolism: 1, 1

Biomass reaction Biomass reaction: 0.000215957 10-Formyltetrahydrofolate + 0.497466 L-Alanine + 0.000215957 S-Adenosyl-L-methionine + 0.286451 L-Arginine + 0.233442 L-Asparagine + 0.233442 L-Aspartate + 52.4155 ATP + 0.00504062 Calcium + 0.00504062 Chloride + 0.000557809 Coenzyme A + 9.68419e-05 Co2+ + 0.129292 CTP + 0.000686609 Cu2+ + 0.0886878 L-Cysteine + 0.0253397 DATP + 0.0261638 DCTP + 0.0261638 DGTP + 0.0253397 DTTP + 0.000215957 Flavin adenine dinucleotide oxidized + 0.00650293 Fe2+ + 0.00756142 Fe3+ + 0.254849 L-Glutamine + 0.254849 L-Glutamate + 0.59329 Glycine + 0.208303 GTP + 47.0666 H2O + 0.0917461 L-Histidine + 0.281354 L-Isoleucine + 0.189029 Potassium + 0.436303 L-Leucine + 0.332324 L-Lysine + 0.148832 L-Methionine + 0.00840103 Magnesium + 0.000215957 5,10-Methylenetetrahydrofolate + 0.000669178 Mn2+ + 9.68419e-05 Menaquinol 8 + 0.00177318 Nicotinamide adenine dinucleotide + 0.000432883 Nicotinamide adenine dinucleotide phosphate + 0.179414 L-Phenylalanine + 0.214074 L-Proline + 0.000215957 Pyridoxal 5'-phosphate + 0.000215957 Riboflavin + 0.208977 L-Serine + 0.004201 Sulfate + 0.000215957 5,6,7,8-Tetrahydrofolate + 0.000215957 Thiamine diphosphate + 0.245675 L-Threonine + 0.0550478 L-Tryptophan + 0.133541 L-Tyrosine + 0.0968419 Undecaprenyl-diphospho-N-acetylmuramoyl-(N-acetylglucosamine)-L-ala-D-glu-meso-2,6-diaminopimeloyl-D-ala-D-ala + 0.139553 UTP + 0.409798 L-Valine + 0.000330231 Zinc => 52.2462 ADP + 52.2462 H+ + 52.242 Phosphate + 0.749462 Diphosphate